Organism: Homo sapiens
Evidence: text mining, prediction, high-throughput screens or automatic expansion of pathway diagrams; not curated as such by hand

Text-mined or predicted regulation:
Transcription factors without a cited paper, each regulates transcription of [this gene product]: CEBPA, CTCF, EGR1, ETS1, HNF4A [PAZAR, DoRothEA confidence D]

Target: SCN2B
Identifier: O60939
Protein name: Sodium channel regulatory subunit beta-2